One subsystem of Aliivibrio_sp__A21_bc65__testmultiplegenomes_RAST_fbamodel_SEED_model (TheMEMOLab/SalmonMicrobialGenomeAtlas_SMGA), a genome-scale metabolic model of Aliivibrio sp.: 9 reactions and 7 genes.
The model file names no subsystems; reactions are grouped by the subsystem or pathway that their identifiers have in BiGG, VMH, KEGG or MetaCyc, so a group may be only a fragment of its pathway.

- D-Ribulose5-phosphate -> Formate + H+ + 3-4-dihydroxy-2-butanone4-phosphate in the cytosol_0. D ribulose 5 phosphate formate lyase L 3 4 dihydroxybutan 2 one 4 phosphate forming (EC 4.1.99.12), encoded by Aliivibrio_sp._A21_bc65__testmultiplegenomes.RAST.CDS.1453.
- 4--1-D-Ribitylamino-5-aminouracil + 3-4-dihydroxy-2-butanone4-phosphate -> 2 H2O + Phosphate + H+ + 6-7-Dimethyl-8--1-D-ribityllumazine in the cytosol_0. 5 amino 6 D ribitylaminouracil butanedionetransferase (EC 2.5.1.78), encoded by Aliivibrio_sp._A21_bc65__testmultiplegenomes.RAST.CDS.1452.
- H+ + 2 6-7-Dimethyl-8--1-D-ribityllumazine -> Riboflavin + 4--1-D-Ribitylamino-5-aminouracil in the cytosol_0. 6 7 Dimethyl 8 1 D ribityllumazine 6 7 dimethyl 8 1 D ribityllumazine 2 3 butanediyltransferase (EC 2.5.1.9), encoded by Aliivibrio_sp._A21_bc65__testmultiplegenomes.RAST.CDS.653 or Aliivibrio_sp._A21_bc65__testmultiplegenomes.RAST.CDS.1454.
- ATP + Riboflavin <-> ADP + FMN + H+ in the cytosol_0. ATP:riboflavin 5'-phosphotransferase (EC 2.7.1.26), encoded by Aliivibrio_sp._A21_bc65__testmultiplegenomes.RAST.CDS.1690.
- ATP + FMN -> PPi + FAD in the cytosol_0. ATP:FMN adenylyltransferase (EC 2.7.7.2), encoded by Aliivibrio_sp._A21_bc65__testmultiplegenomes.RAST.CDS.1690.
- 3 H2O + GTP -> PPi + Formate + 3 H+ + 2,5-Diamino-6-(5'-phosphoribosylamino)-4-pyrimidineone in the cytosol_0. GTP 7 8 8 9 dihydrolase diphosphate forming (EC 3.5.4.25), encoded by Aliivibrio_sp._A21_bc65__testmultiplegenomes.RAST.CDS.1453 or Aliivibrio_sp._A21_bc65__testmultiplegenomes.RAST.CDS.948.
- H2O + H+ + 2,5-Diamino-6-(5'-phosphoribosylamino)-4-pyrimidineone -> NH3 + 5-Amino-6--5-phosphoribosylaminouracil in the cytosol_0. 2 5 Diamino 6 hydroxy 4 5 phosphoribosylamino pyrimidine 2 aminohydrolase (EC 3.5.4.26), encoded by Aliivibrio_sp._A21_bc65__testmultiplegenomes.RAST.CDS.1455.
- NADP + 5-Amino-6--5-phosphoribitylaminouracil <-> NADPH + H+ + 5-Amino-6--5-phosphoribosylaminouracil in the cytosol_0. 5-amino-6-(5-phosphoribitylamino)uracil:NADP+ 1'-oxidoreductase (EC 1.1.1.193), encoded by Aliivibrio_sp._A21_bc65__testmultiplegenomes.RAST.CDS.1455.
- H2O + H+ + 2,5-diamino-6-ribitylamino-4(3H)-pyrimidinone 5'-phosphate -> NH3 + 5-Amino-6--5-phosphoribitylaminouracil in the cytosol_0. 2,5-diamino-6-ribitylamino-4(3H)-pyrimidinone 5'-phosphate deaminase (EC 3.5.4.-), encoded by Aliivibrio_sp._A21_bc65__testmultiplegenomes.RAST.CDS.1455.

Genes: Aliivibrio_sp._A21_bc65__testmultiplegenomes.RAST.CDS.1453, Aliivibrio_sp._A21_bc65__testmultiplegenomes.RAST.CDS.1690, Aliivibrio_sp._A21_bc65__testmultiplegenomes.RAST.CDS.948, Aliivibrio_sp._A21_bc65__testmultiplegenomes.RAST.CDS.1452, Aliivibrio_sp._A21_bc65__testmultiplegenomes.RAST.CDS.653, Aliivibrio_sp._A21_bc65__testmultiplegenomes.RAST.CDS.1454, Aliivibrio_sp._A21_bc65__testmultiplegenomes.RAST.CDS.1455

Subsystem: Riboflavin metabolism